# RNA processing > messenger ribonucleoparticle (mRNP) export > TREX/THO mRNP trafficking complex > helicase (UAP56)

Organism: Avicennia marina
Source: MapMan bin assignment (PLAZA 5.0)

Genes assigned to this bin (4):
MSTRG.11623, MSTRG.14091, MSTRG.26002, MSTRG.9433

Identifier: 16.10.1.3
Parent bin: RNA processing > messenger ribonucleoparticle (mRNP) export > TREX/THO mRNP trafficking complex
